SRR22360832_bin.23 (ParkinsonLab/Chicken_microbiome): photorespiration II
Organism: Candidatus Scatosoma pullistercoris
4 reactions and 2 genes.

- NAD + Glycolate => H+ + NADH + Glyoxalate in the cytosol. Glycolate:NAD+ oxidoreductase (EC 1.1.1.29), encoded by k141_96110_11782_12684.
- NAD + Glycerate <=> H+ + NADH + Hydroxypyruvate in the cytosol. D-Glycerate:NAD+ 2-oxidoreductase (EC 1.1.1.81), encoded by k141_96110_11782_12684.
- H2O + Glycine + 5-10-Methylenetetrahydrofolate <=> L-Serine + Tetrahydrofolate in the cytosol. 5,10-Methylenetetrahydrofolate:glycine hydroxymethyltransferase (EC 2.1.2.1), encoded by k141_227055_1411_176.
- L-Serine + H4MPT => H2O + Glycine + 5,10-Methylenetetrahydromethanopterin in the cytosol. 5,10-methylenetetrahydromethanopterin:glycine hydroxymethyltransferase (EC 2.1.2.1), encoded by k141_227055_1411_176. Closed in the default model.